Isopentenyl diphosphate biosynthesis via mevalonate pathway in Oryza meridionalis

Class: Isoprenoid biosynthesis. Proteins placed by automatic annotation (unreviewed entries).

Sub-pathway: isopentenyl diphosphate from (R)-mevalonate
Step 1 of 3: mevalonate kinase (EC 2.7.1.36). Genes: OMERI08G04380 (A0A0E0EIH1), OMERI10G04300 (A0A0E0EWM6)
  (R)-mevalonate + ATP = (R)-5-phosphomevalonate + ADP + H(+) [RHEA:17065]
